AGORA2 Eubacterium limosum DSM 20543: Purine synthesis
Organism: Eubacterium limosum DSM 20543
10 reactions and 10 genes.

reaction | equation | compartment | EC | gene rule | PMID
adenylsuccinate lyase | N6-(1,2-Dicarboxyethyl)-AMP ⇌ AMP + Fumarate | cytosol | 4.3.2.2 | purB | -
adenylosuccinate lyase | (S)-2-[5-Amino-1-(5-phospho-D-ribosyl)imidazole-4-carboxamido]succinate ⇌ 5-Amino-1-(5-Phospho-D-ribosyl)imidazole-4-carboxamide + Fumarate | cytosol | 4.3.2.2 | purB | -
Phosphoribosylaminoimidazolecarboxamide Formyltransferase | 10-Formyltetrahydrofolate + 5-Amino-1-(5-Phospho-D-ribosyl)imidazole-4-carboxamide ⇌ 5-Formamido-1-(5-phospho-D-ribosyl)imidazole-4-carboxamide + 5,6,7,8-Tetrahydrofolate | cytosol | 2.1.2.3 | (B2M23_RS15860 or purH) and (B2M23_RS15860 or purH) | -
IMP Cyclohydrolase | H2O + IMP ⇌ 5-Formamido-1-(5-phospho-D-ribosyl)imidazole-4-carboxamide | cytosol | 2.1.2.3, 3.5.4.10 | (purH or B2M23_RS15860) and (purH or B2M23_RS15860) | -
Glutamine Phosphoribosyldiphosphate Amidotransferase | L-glutamine + H2O + 5-Phospho-alpha-D-ribose 1-diphosphate → L-glutamate + Diphosphate + 5-Phospho-beta-D-ribosylamine | cytosol | 2.4.2.14 | purF or B2M23_RS19180 | -
phosphoribosylglycinamide synthetase | ATP + Glycine + 5-Phospho-beta-D-ribosylamine → ADP + N1-(5-Phospho-D-ribosyl)glycinamide + H+ + phosphate | cytosol | 6.3.4.13 | purD | -
Phosphoribosylformylglycinamidine Synthase | ATP + N2-Formyl-N1-(5-phospho-D-ribosyl)glycinamide + L-glutamine + H2O → ADP + 2-(Formamido)-N1-(5-phospho-D-ribosyl)acetamidine + L-glutamate + H+ + phosphate | cytosol | 6.3.5.3 | B2M23_RS13585 and unknown gene and B2M23_RS13585 | -
phosphoribosylaminoimidazole synthase | ATP + 2-(Formamido)-N1-(5-phospho-D-ribosyl)acetamidine → ADP + 5-amino-1-(5-phospho-D-ribosyl)imidazole + 2 H+ + phosphate | cytosol | 6.3.3.1 | purM | -
Phosphoribosylaminoimidazole carboxylase | 5-amino-1-(5-phospho-D-ribosyl)imidazole + ATP + Bicarbonate → 5-amino-1-(5-phospho-D-ribosyl)imidazole-4-carboxylate + ADP + H+ + phosphate | cytosol | 4.1.1.21 | unknown gene and purE | -
phosphoribosylaminoimidazolesuccinocarboxamide synthase | 5-amino-1-(5-phospho-D-ribosyl)imidazole-4-carboxylate + L-aspartate + ATP → (S)-2-[5-Amino-1-(5-phospho-D-ribosyl)imidazole-4-carboxamido]succinate + ADP + H+ + phosphate | cytosol | 6.3.2.6 | purC | -

Genes: purB, B2M23_RS15860, purH, purE, purF, B2M23_RS19180, purD, purM, purC, B2M23_RS13585